UMP biosynthesis via salvage pathway in Mesorhizobium sangaii

Class: Pyrimidine metabolism. Proteins placed by automatic annotation (unreviewed entries).

Sub-pathway: UMP from uracil
Step 1 of 1: uracil phosphoribosyltransferase (EC 2.4.2.9). Genes: upp (HNQ71_005935, A0A841PSW7)
  UMP + diphosphate = 5-phospho-alpha-D-ribose 1-diphosphate + uracil [RHEA:13017]
